Sesquiterpenoid and triterpenoid biosynthesis - Actinoalloteichus fjordicus
KEGG pathway acad00909
Organism: Actinoalloteichus fjordicus (Prokaryotes > Bacteria > Actinomycetota > Actinoalloteichus)
The steps and any description are KEGG's general ones. This genome's genes are matched to them by orthology.
Class: Metabolism > Metabolism of terpenoids and polyketides

Reactions
  Squalene <=> Diploptene (R07322, EC 5.4.99.17). Catalysed by squalene-hopene/tetraprenyl-beta-curcumene cyclase: UA74_12750.
  Squalene => Diplopterol. Squalene + H2O <=> Diplopterol (R07323, EC 4.2.1.129). Catalysed by squalene-hopene/tetraprenyl-beta-curcumene cyclase: UA74_12750.
